Organism: Streptosporangium saharense. Proteins placed by automatic annotation (unreviewed entries).

Sub-pathway: L-methionine from S-methyl-5-thio-alpha-D-ribose 1-phosphate
Step 1 of 6: S-methyl-5-thioribose-1-phosphate isomerase (EC 5.3.1.23). Genes: mtnA (FHS44_006534, A0A7W7VQT8)
  5-(methylsulfanyl)-alpha-D-ribose 1-phosphate = 5-(methylsulfanyl)-D-ribulose 1-phosphate [RHEA:19989]
Step 2 of 6: methylthioribulose 1-phosphate dehydratase (EC 4.2.1.109). Genes: mtnB (FHS44_005583, A0A7W7QRK0)
  5-(methylsulfanyl)-D-ribulose 1-phosphate = 5-methylsulfanyl-2,3-dioxopentyl phosphate + H2O [RHEA:15549]
Step 3 of 6: acireductone synthase (EC 3.1.3.77). Genes: mtnC (FHS44_005584, A0A7W7QRJ2)
  5-methylsulfanyl-2,3-dioxopentyl phosphate + H2O = 1,2-dihydroxy-5-(methylsulfanyl)pent-1-en-3-one + phosphate [RHEA:21700]
Step 5 of 6: acireductone dioxygenase (Ni(2+)-requiring) (EC 1.13.11.53); acireductone dioxygenase (Fe(2+)-requiring) (EC 1.13.11.54). Genes: mtnD (FHS44_004845, A0A7W7QQ52)
  1,2-dihydroxy-5-(methylsulfanyl)pent-1-en-3-one + O2 = 3-(methylsulfanyl)propanoate + CO + formate + 2 H(+) [RHEA:14161]
  1,2-dihydroxy-5-(methylsulfanyl)pent-1-en-3-one + O2 = 4-methylsulfanyl-2-oxobutanoate + formate + 2 H(+) [RHEA:24504]
Step 5 of 6: acireductone dioxygenase (Fe(2+)-requiring) (EC 1.13.11.54); acireductone dioxygenase (Ni(2+)-requiring) (EC 1.13.11.53). Genes: mtnD (FHS44_005573, A0A7W7QSL5)
  1,2-dihydroxy-5-(methylsulfanyl)pent-1-en-3-one + O2 = 4-methylsulfanyl-2-oxobutanoate + formate + 2 H(+) [RHEA:24504]
  1,2-dihydroxy-5-(methylsulfanyl)pent-1-en-3-one + O2 = 3-(methylsulfanyl)propanoate + CO + formate + 2 H(+) [RHEA:14161]

Pathway: L-methionine biosynthesis via salvage pathway (amino-acid biosynthesis) in Streptosporangium saharense.
